Pathway: Sulfur relay system - Deefgea piscis
KEGG pathway dee04122
Organism: Deefgea piscis (Prokaryotes > Bacteria > Betaproteobacteria > Deefgea)
Derived from the reference map by orthology, which does not show that the pathway is active here.
Class: Genetic Information Processing > Folding, sorting and degradation

Interactions and regulation (reference wiring, genes placed by orthology)
HQN60_01930 [iscS]/HQN60_06130 [iscS] activates HQN60_00910 [TST].
HQN60_01930 [iscS]/HQN60_06130 [iscS] activates HQN60_05185 [tusA].
moaD binds moeB.
moaD activates moaE.
HQN60_01930 [iscS]/HQN60_06130 [iscS] activates moeB.

Genes
HQN60_01930: IscS subfamily cysteine desulfurase [K04487; EC 2.8.1.7]
HQN60_06130: aminotransferase class V-fold PLP-dependent enzyme [K04487; EC 2.8.1.7]
HQN60_00910: sulfurtransferase [K01011; EC 2.8.1.1, 2.8.1.2]
HQN60_05185: sulfurtransferase TusA family protein [K04085; EC 2.8.1.-]
mnmA (HQN60_07725): tRNA 2-thiouridine(34) synthase MnmA [K00566; EC 2.8.1.13]
moaE (HQN60_04635): molybdopterin synthase catalytic subunit MoaE [K03635; EC 2.8.1.12]
moaA (HQN60_04665): GTP 3',8-cyclase MoaA [K03639; EC 4.1.99.22]
moaD (HQN60_04640): molybdopterin converting factor subunit 1 [K03636]
moeB (HQN60_03400): molybdopterin-synthase adenylyltransferase MoeB [K21029; EC 2.7.7.80]
moaC (HQN60_04625): cyclic pyranopterin monophosphate synthase MoaC [K03637; EC 4.6.1.17]
mog (HQN60_14285): molybdopterin adenylyltransferase [K03831; EC 2.7.7.75]
thiS (HQN60_08825): sulfur carrier protein ThiS [K03154]
